Organism: Lolium perenne
Source: MapMan bin assignment (PLAZA 5.0)

Genes assigned to this bin (1):
- V3.Lp_chr2_0G2436

MapMan bin: Carbohydrate metabolism > starch metabolism > degradation > maltose metabolism > cytosolic glucanotransferase (DPE2)
Identifier: 3.2.3.5.1
Parent bin: Carbohydrate metabolism > starch metabolism > degradation > maltose metabolism
